# Phosphonate and phosphinate metabolism - Anthonomus grandis grandis (boll weevil)
KEGG pathway agrg00440
Organism: Anthonomus grandis grandis (boll weevil) (Eukaryotes > Animals > Insects > Coleoptera)
The steps and any description are KEGG's general ones. This genome's genes are matched to them by orthology.
Only part of this genome's gene assignments is listed here.
Class: Metabolism > Metabolism of other amino acids

[Reactions]
- 2-Aminoethylphosphonate => CMP-2-aminoethylphosphonate. CTP + 2-Aminoethylphosphonate <=> Diphosphate + CMP-2-aminoethylphosphonate (R04247, EC 2.7.7.14). Catalysed by ethanolamine-phosphate cytidylyltransferase: 126739949.
- CMP-2-aminoethylphosphonate => Diacylglyceryl-2-aminoethylphosphonate. CMP-2-aminoethylphosphonate + 1,2-Diacyl-sn-glycerol <=> CMP + Diacylglyceryl-2-aminoethylphosphonate (R04920, EC 2.7.8.1). Catalysed by ethanolaminephosphotransferase: bbc (126738963), 126747463.
- N-Trimethyl-2-aminoethylphosphonate => CMP-N-trimethyl-2-aminoethylphosphonate. CTP + N-Trimethyl-2-aminoethylphosphonate <=> Diphosphate + CMP-N-trimethyl-2-aminoethylphosphonate (R02590, EC 2.7.7.15). Catalysed by choline-phosphate cytidylyltransferase: Pcyt2 (126745425).
